Ascorbate and aldarate metabolism - Streptomyces malaysiensis HNM0141
KEGG pathway ssoi00053
Organism: Streptomyces malaysiensis HNM0141 (Prokaryotes > Bacteria > Actinomycetota > Streptomyces)
Projected from a reference pathway through KEGG orthologs, so not all of it need apply to this organism.
Class: Metabolism > Carbohydrate metabolism

Reactions
- UDP-glucose => UDP-glucuronate. UDP-glucose + H2O + 2 NAD+ <=> UDP-glucuronate + 2 NADH + 2 H+ (R00286, EC 1.1.1.22). Catalysed by UDPglucose 6-dehydrogenase: I1A49_06445, I1A49_19570.
- Ascorbate => L-Ascorbate 6-phosphate. Protein N(pi)-phospho-L-histidine + Ascorbate <=> Protein histidine + L-Ascorbate 6-phosphate (R07671, EC 2.7.1.194). Catalysed by ascorbate PTS system EIIA or EIIAB component: I1A49_04490; ascorbate PTS system EIIC component: I1A49_04485.
- L-Galactose => L-Galactono-1,4-lactone. L-Galactose + NAD+ <=> L-Galactono-1,4-lactone + NADH + H+ (R07675, EC 1.1.1.122). Catalysed by D-threo-aldose 1-dehydrogenase: I1A49_08260, I1A49_10845.
- D-Glucuronolactone <=> D-Glucarate. D-Glucuronolactone + NAD+ + 2 H2O <=> D-Glucarate + NADH + H+ (R02957, EC 1.2.1.3). Catalysed by aldehyde dehydrogenase (NAD+): I1A49_14490, I1A49_20025, I1A49_21770, I1A49_43255.
- D-Glucarate <=> 5-Dehydro-4-deoxy-D-glucarate. D-Glucarate <=> 5-Dehydro-4-deoxy-D-glucarate + H2O (R02752, EC 4.2.1.40). Catalysed by glucarate dehydratase: gudD (I1A49_04680), I1A49_06215, I1A49_42395.
- 5-Dehydro-4-deoxy-D-glucarate <=> 2,5-Dioxopentanoate. 5-Dehydro-4-deoxy-D-glucarate <=> 2,5-Dioxopentanoate + H2O + CO2 (R02279, EC 4.2.1.41). Catalysed by 5-dehydro-4-deoxyglucarate dehydratase: I1A49_12385, kdgD (I1A49_43835).
- 2,5-Dioxopentanoate <=> 2-Oxoglutarate. 2,5-Dioxopentanoate + NADP+ + H2O <=> 2-Oxoglutarate + NADPH + H+ (R00264, EC 1.2.1.26, 1.2.1.3). Catalysed by aldehyde dehydrogenase (NAD+): I1A49_14490, I1A49_20025, I1A49_21770, I1A49_43255; 2,5-dioxopentanoate dehydrogenase: I1A49_43840.
- 5-Dehydro-4-deoxy-D-glucarate <=> 2-Hydroxy-3-oxopropanoate + Pyruvate. 5-Dehydro-4-deoxy-D-glucarate <=> Pyruvate + 2-Hydroxy-3-oxopropanoate (R02754, EC 4.1.2.20). Catalysed by 2-dehydro-3-deoxyglucarate aldolase: I1A49_43095.
- 2-Hydroxy-3-oxopropanoate + Pyruvate <=> 2-Dehydro-3-deoxy-D-glucarate (R03277, EC 4.1.2.20). Catalysed by 2-dehydro-3-deoxyglucarate aldolase: I1A49_43095.
- D-Glucarate <=> 2-Dehydro-3-deoxy-D-glucarate. D-Glucarate <=> 2-Dehydro-3-deoxy-D-glucarate + H2O (R08056, EC 4.2.1.40). Catalysed by glucarate dehydratase: gudD, I1A49_06215, I1A49_42395.
- D-Galacturonate => D-Galactaro-1,5-lactone. D-Galacturonate + NAD+ <=> D-Galactaro-1,5-lactone + NADH + H+ (R10841, EC 1.1.1.203). Catalysed by uronate dehydrogenase: I1A49_12390.
- 2-Dehydro-3-deoxy-D-xylonate <=> 2,5-Dioxopentanoate. 2-Dehydro-3-deoxy-D-xylonate <=> 2,5-Dioxopentanoate + H2O (R09186, EC 4.2.1.141). Catalysed by 2-dehydro-3-deoxy-D-arabinonate dehydratase: I1A49_05580.
- D-Galactarate <=> 5-Dehydro-4-deoxy-D-glucarate. D-Galactarate <=> 5-Dehydro-4-deoxy-D-glucarate + H2O (R05608, EC 4.2.1.42). Catalysed by L-talarate/galactarate dehydratase: I1A49_04690.
